Exchange and demand reactions in Ornithinibacillus scapharcae TW25
Subsystem of EMBL GEMs Ornithinibacillus scapharcae TW25, a genome-scale metabolic model of Ornithinibacillus scapharcae TW25. It holds 182 reactions.

Boundary reactions, extracellular space, both ways: D-Glucose; H2O; H+; 2 Hydroxymethyl phenol; 2-Phosphoglycolate; L-Leucine; 3'-cmp; 3'-GMP; 3-Methylbutanoic acid; L-alanine-D-glutamate-meso-2,6-diaminoheptanedioate; 4-Hydroxybenzaldehyde; 4-Hydroxybenzoate; L-Alanine; 4-Hydroxy-L-threonine; Chloride; L-alanine-D-glutamate-meso-2,6-diaminoheptanedioate-D-alanine; 5-Methylthio-D-ribose; Dextrin; L-Arabinose; L Arabinitol; 4-Aminobutanoate; Acetoacetate; Acetaldehyde; N-Acetyl-D-glucosamine; Acetate; Choline; Phosphate; Riboflavin; R Acetoin; Adenosine; Ammonium; L-Malate; D-Alanyl-D-alanine; D-Alanine; L-Glutamine; Glycine; L-Serine; L-Threonine; L-Arginine; Cys-Gly; Maltose; Maltotriose; Starch n=1200 repeat units (300 repeat units amylose, 900 repeat units amylopectin, corresponds to potatoe starch); Amylose (n=300 repeat units, alpha-1,4-glc); N-Acetyl-D-glucosamine(anhydrous)N-Acetylmuramic acid; D Arabinose; Fe3+; Arbutin; L-Lysine; Ornithine; L-Aspartate; L-Phenylalanine; Potassium; L-Proline; Beta-Alanine; Cellobiose; Methanol; Alpha Methyl D glucoside; Beta Methylglucoside; Butyrate (n-C4:0); Benzaldehyde; Benzoate; Calcium; 1,5-Diaminopentane; Catechol; Cellulose (n=6 repeating units); Choline sulfate; Citrate; Magnesium; Mn2+; Co2+; Zinc; Succinate; Formate; Oxalate; CO2; Cytosine; Cu2+; O2; L-Glutamate; Cytidine; Diacetyl; Deoxyadenosine; DAMP; Decanoate (n-C10:0); DCMP; Deoxycytidine; D-Lactate; Dimethyl sulfide; Dimethyl sulfoxide; Deoxyribose; D-Serine; Deoxyuridine; D-Galacturonate; Ethanolamine; Ethanol; H2; Fe2+; Enterochelin; D-Fructose; Fumarate; D-Glucosamine; Reduced glutathione; D-Gluconate; D-Glucuronate; Glycerol 3-phosphate; D-Glyceraldehyde; Glycine betaine; Glycogen (n=1500 repeat units) (glc alpha 1,4/6 glc); Glycerol; Oxidized glutathione; Hydrogen peroxide; Guanine; Hydrogen sulfide; Protoheme; Hexanesulfonate; L-Histidine; 4-Hydroxyphenylacetate; Hydroquinone; Hypoxanthine; Taurine; L-Isoleucine; L-alanine-L-glutamate; L-Lactate; Maltoheptaose; Two linked disacharide pentapeptide murein units (uncrosslinked, middle of chain); Two disacharide linked murein units, pentapeptide crosslinked tetrapeptide (A2pm->D-ala) (middle of chain); Two disacharide linked murein units, pentapeptide corsslinked tripeptide (A2pm->A2pm) (middle of chain); Three linked disacharide pentapeptide murein units (uncrosslinked, middle of chain); Three disacharide linked murein units (pentapeptide crosslinked tetrapeptide (A2pm->D-ala) tetrapeptide corsslinked tetrapeptide (A2pm->D-ala)) (middle of chain); Two disacharide linked murein units, tetrapeptide corsslinked tetrapeptide (A2pm->D-ala) (middle of chain); Three disacharide linked murein units (tetrapeptide crosslinked tetrapeptide (A2pm->D-ala) & tetrapeptide corsslinked tetrapeptide (A2pm->D-ala)) (middle of chain); Two linked disacharide pentapeptide and tetrapeptide murein units (uncrosslinked, middle of chain); Two linked disacharide tetrapeptide murein units (uncrosslinked, middle of chain); Two linked disacharide tetrapeptide and tripeptide murein units (uncrosslinked, middle of chain); Two linked disacharide pentapeptide and tripeptide murein units (uncrosslinked, middle of chain); Melibiose; L-Methionine; L Methionine S oxide; D-Mannitol; Molybdate; Undecaprenyl-diphospho-N-acetylmuramoyl-(N-acetylglucosamine)-L-ala-D-glu-meso-2,6-diaminopimeloyl-D-ala-D-ala; Undecaprenyl diphosphate; NMN; Nitrite; UMP; Nitrate; Uridine; Octanoate (n-C8:0); Phthiocerol dimycocerosate A (Mtb).
Boundary reactions, extracellular space, both ways: (R)-Pantothenate; Propionate (n-C3:0); Phenylpropanoate; L-Prolinylglycine; O-Phospho-L-serine; Pullulan (n=1200 repeat units, alpha-1,4 and alph-1,6 bounds); Pyridoxine; Pyruvate; Sulfate; Urate; L-Tryptophan; L-Tyrosine; L-Valine; Raffinose; Ribitol; Spermidine; Urea; D-Ribose; Salicin; D-Sorbitol; Sucrose; Thiamin; Thymidine; Toluene; Trehalose; Tetradecenoate (n-C14:1); Undecaprenyl phosphate; Uracil; Xanthine; D-Xylose.
Boundary reactions, cytosol, leaves the system: Bis-molybdopterin guanine dinucleotide; 4-hydroxy-5-methyl-3(2H)-furanone.